Creatine biosynthesis in Upupa epops

Class: Amine and polyamine biosynthesis. Proteins placed by automatic annotation (unreviewed entries).

Sub-pathway: creatine from L-arginine and glycine
Step 1 of 2: glycine amidinotransferase (EC 2.1.4.1). Genes: Gatm (UPUEPO_R07440, A0A7K6ANX0)
  L-arginine + glycine = guanidinoacetate + L-ornithine [RHEA:13201]
